Pathway: Cysteine and methionine metabolism - Papio anubis (olive baboon)
KEGG pathway panu00270
Organism: Papio anubis (olive baboon) (Eukaryotes > Animals > Mammals > Primates)
Genes are placed on KEGG's reference pathway by orthology. The organism may not use every step.
Class: Metabolism > Amino acid metabolism

Cysteine and methionine are sulfur-containing amino acids. Cysteine is synthesized from serine through different pathways in different organism groups. In bacteria and plants, cysteine is converted from serine (via acetylserine) by transfer of hydrogen sulfide. In animals, methionine-derived homocysteine is used as sulfur source and its condensation product with serine (cystathionine) is converted to cysteine. Cysteine is metabolized to pyruvate in multiple routes. Methionine is an essential amino acid, which animals cannot synthesize. In bacteria and plants, methionine is synthesized from aspartate. S-Adenosylmethionine (SAM), synthesized from methionine and ATP, is a methyl group donor in many important transfer reactions including DNA methylation for regulation of gene expression. SAM may also be used to regenerate methionine in the methionine salvage pathway.

[Methionine salvage pathway (module M00034, complete in this genome)]
(1) L-Methionine => S-Adenosyl-L-methionine. Orthophosphate + Diphosphate + S-Adenosyl-L-methionine <=> ATP + L-Methionine + H2O (R00177, EC 2.5.1.6). Catalysed by S-adenosylmethionine synthetase: MAT2A (101021317), MAT1A (101017870), MAT2B (101008958).
(2) S-Adenosyl-L-methionine => S-Adenosylmethioninamine. S-Adenosyl-L-methionine + H+ <=> S-Adenosylmethioninamine + CO2 (R00178, EC 4.1.1.50). Catalysed by S-adenosylmethionine decarboxylase: AMD1 (101007897).
(3) S-Adenosylmethioninamine => 5'-Methylthioadenosine. S-Adenosylmethioninamine + Putrescine <=> 5'-Methylthioadenosine + Spermidine (R01920, EC 2.5.1.16). Catalysed by spermidine synthase: SRM (101013257).
(4) 5'-Methylthioadenosine => 5-Methylthio-D-ribose. Reaction R01401. No gene is listed for this step.
(5) 5-Methylthio-D-ribose => S-Methyl-5-thio-D-ribose 1-phosphate. Reaction R04143. No gene is listed for this step.
* Alternative to steps 4-5: 5'-Methylthioadenosine => S-Methyl-5-thio-D-ribose 1-phosphate. 5'-Methylthioadenosine + Orthophosphate <=> Adenine + S-Methyl-5-thio-D-ribose 1-phosphate (R01402, EC 2.4.2.28). Catalysed by 5'-methylthioadenosine phosphorylase: MTAP (101015435); purine-nucleoside/S-methyl-5'-thioadenosine phosphorylase / adenosine deaminase: LACC1 (101000474).
(6) S-Methyl-5-thio-D-ribose 1-phosphate <=> S-Methyl-5-thio-D-ribulose 1-phosphate (R04420, EC 5.3.1.23). Catalysed by methylthioribose-1-phosphate isomerase: MRI1 (101014626).
(7) S-Methyl-5-thio-D-ribulose 1-phosphate => 2,3-Diketo-5-methylthiopentyl-1-phosphate. S-Methyl-5-thio-D-ribulose 1-phosphate <=> 2,3-Diketo-5-methylthiopentyl-1-phosphate + H2O (R07392, EC 4.2.1.109). Catalysed by methylthioribulose-1-phosphate dehydratase: APIP (101011144).
(8) 2,3-Diketo-5-methylthiopentyl-1-phosphate => 2-Hydroxy-3-keto-5-methylthiopentenyl-1-phosphate. Reaction R07393. No gene is listed for this step.
(9) 2-Hydroxy-3-keto-5-methylthiopentenyl-1-phosphate => 1,2-Dihydroxy-5-(methylthio)pent-1-en-3-one. Reaction R07394. No gene is listed for this step.
* Alternative to steps 8-9: 2,3-Diketo-5-methylthiopentyl-1-phosphate => 1,2-Dihydroxy-5-(methylthio)pent-1-en-3-one. 2,3-Diketo-5-methylthiopentyl-1-phosphate + H2O <=> 1,2-Dihydroxy-5-(methylthio)pent-1-en-3-one + Orthophosphate (R07395, EC 3.1.3.77). Catalysed by enolase-phosphatase E1: ENOPH1 (101019506).
(10) 1,2-Dihydroxy-5-(methylthio)pent-1-en-3-one => 4-Methylthio-2-oxobutanoic acid. 1,2-Dihydroxy-5-(methylthio)pent-1-en-3-one + Oxygen <=> 4-Methylthio-2-oxobutanoic acid + Formate (R07364, EC 1.13.11.54). Catalysed by 1,2-dihydroxy-3-keto-5-methylthiopentene dioxygenase: ADI1 (101010778).
(11) 4-Methylthio-2-oxobutanoic acid => L-Methionine. 4-Methylthio-2-oxobutanoic acid + L-Glutamate <=> L-Methionine + 2-Oxoglutarate (R07396, EC 2.6.1.5). Catalysed by tyrosine aminotransferase: TAT (101026794).

[Methionine degradation (module M00035, complete in this genome)]
(1) L-Methionine => S-Adenosyl-L-methionine. Reaction R00177 (MAT2A, MAT1A, MAT2B), as in step 1 of module M00034.
(2) S-Adenosyl-L-methionine => S-Adenosyl-L-homocysteine. S-Adenosyl-L-methionine + DNA cytosine <=> S-Adenosyl-L-homocysteine + 5-Methylcytosine in DNA (R04858, EC 2.1.1.37). Catalysed by DNA (cytosine-5)-methyltransferase 1: DNMT1 (101019970); DNA (cytosine-5)-methyltransferase 3: DNMT3A (101009810); DNA (cytosine-5)-methyltransferase 3B: DNMT3B (101007585).
(3) S-Adenosyl-L-homocysteine => L-Homocysteine. S-Adenosyl-L-homocysteine + H2O <=> Adenosine + L-Homocysteine (R00192, EC 3.13.2.1). Catalysed by adenosylhomocysteinase: AHCYL1 (101017065), AHCYL2 (101000695), AHCY (101026708).
(4) L-Serine + L-Homocysteine => L-Cystathionine. L-Serine + L-Homocysteine <=> L-Cystathionine + H2O (R01290, EC 4.2.1.22). Catalysed by cystathionine beta-synthase: CBS (101007629).

[Further reactions]
* L-Cystathionine => L-Homocysteine. L-Cystathionine + H2O <=> L-Homocysteine + Ammonia + Pyruvate (R01286, EC 4.4.1.13). Catalysed by kynurenine---oxoglutarate transaminase / cysteine-S-conjugate beta-lyase / glutamine---phenylpyruvate transaminase: KYAT3 (101015989), KYAT1 (100137446).
* L-Homocysteine => L-Methionine. 5-Methyltetrahydrofolate + L-Homocysteine <=> Tetrahydrofolate + L-Methionine (R00946, EC 2.1.1.13). Catalysed by 5-methyltetrahydrofolate--homocysteine methyltransferase: MTR (101015062).
* L-Cystathionine <=> L-Cysteine. L-Cystathionine + H2O <=> L-Cysteine + Ammonia + 2-Oxobutanoate (R01001, EC 4.4.1.1). Catalysed by cystathionine gamma-lyase: CTH (101023796).
* 4-Methylthio-2-oxobutanoic acid => L-Methionine. L-Methionine + H2O + Oxygen <=> 4-Methylthio-2-oxobutanoic acid + Ammonia + Hydrogen peroxide (R00648, EC 1.4.3.2). Catalysed by L-amino-acid oxidase: 110742566, IL4I1 (101019624).
* S-Adenosyl-L-methionine => S-Adenosyl-L-homocysteine. S-Adenosyl-L-methionine + Glycine <=> S-Adenosyl-L-homocysteine + Sarcosine (R00367, EC 2.1.1.20). Catalysed by glycine N-methyltransferase: GNMT (101008718).
* S-Adenosylmethioninamine => 5'-Methylthioadenosine. S-Adenosylmethioninamine + Spermidine <=> 5'-Methylthioadenosine + Spermine (R02869, EC 2.5.1.22). Catalysed by spermine synthase: SMS (100998733).
* 1,2-Dihydroxy-5-(methylthio)pent-1-en-3-one => 3-(Methylthio)propanoate. 1,2-Dihydroxy-5-(methylthio)pent-1-en-3-one + Oxygen <=> 3-(Methylthio)propanoate + Formate + CO (R07363, EC 1.13.11.53). Catalysed by 1,2-dihydroxy-3-keto-5-methylthiopentene dioxygenase: ADI1.
* L-Homocysteine => L-Methionine. Betaine + L-Homocysteine <=> N,N-Dimethylglycine + L-Methionine (R02821, EC 2.1.1.5). Catalysed by betaine-homocysteine S-methyltransferase: BHMT (101022670).
* L-Homocysteine => L-Methionine. S-Methyl-L-methionine + L-Homocysteine <=> 2 L-Methionine (R11063, EC 2.1.1.10). Catalysed by homocysteine S-methyltransferase: BHMT2 (101022092).
* 2-Oxobutanoate <=> (S)-2-Aminobutanoate. (S)-2-Aminobutanoate + 2-Oxoglutarate <=> 2-Oxobutanoate + L-Glutamate (R10991, EC 2.6.1.42). Catalysed by branched-chain amino acid aminotransferase: BCAT1 (101015162).
* (S)-2-Aminobutanoate => gamma-L-Glutamyl-L-2-aminobutyrate. ATP + L-Glutamate + (S)-2-Aminobutanoate <=> ADP + Orthophosphate + gamma-L-Glutamyl-L-2-aminobutyrate (R10993, EC 6.3.2.2). Catalysed by glutamate---cysteine ligase catalytic subunit: GCLC (101006397); glutamate---cysteine ligase regulatory subunit: GCLM (101015756).
* gamma-L-Glutamyl-L-2-aminobutyrate => Ophthalmate. ATP + gamma-L-Glutamyl-L-2-aminobutyrate + Glycine <=> ADP + Orthophosphate + Ophthalmate (R10994, EC 6.3.2.3). Catalysed by glutathione synthase: GSS (101017280).
* 2-Oxobutanoate <=> (S)-2-Aminobutanoate. L-Alanine + 2-Oxobutanoate <=> Pyruvate + (S)-2-Aminobutanoate (R10992, EC 2.6.1.44). Catalysed by alanine-glyoxylate transaminase / (R)-3-amino-2-methylpropionate-pyruvate transaminase: AGXT2 (101025018).
* L-Cysteine <=> Pyruvate. L-Cysteine + H2O <=> Hydrogen sulfide + Pyruvate + Ammonia (R00782, EC 4.4.1.1, 4.4.1.13). Catalysed by kynurenine---oxoglutarate transaminase / cysteine-S-conjugate beta-lyase / glutamine---phenylpyruvate transaminase: KYAT3, KYAT1; cystathionine gamma-lyase: CTH.
* L-Cysteine => 3-Sulfino-L-alanine. L-Cysteine + Oxygen <=> 3-Sulfino-L-alanine (R00893, EC 1.13.11.20). Catalysed by cysteine dioxygenase: CDO1 (101026914).
* 3-Sulfino-L-alanine => 3-Sulfinylpyruvate. 3-Sulfino-L-alanine + 2-Oxoglutarate <=> 3-Sulfinylpyruvate + L-Glutamate (R02619, EC 2.6.1.1). Catalysed by aspartate aminotransferase, cytoplasmic: GOT1L1 (101003411), GOT1 (101023775); aspartate aminotransferase, mitochondrial: GOT2 (101018077).
* Mercaptopyruvate => 3-Mercaptolactate. 3-Mercaptolactate + NAD+ <=> Mercaptopyruvate + NADH + H+ (R03104, EC 1.1.1.27). Catalysed by L-lactate dehydrogenase: LDHB (101008658), LDHC (101003564), 101013068, 101016963, LDHA (103877626), 103876889, 116272566, 101026324, LDHAL6A (101004858).
* Mercaptopyruvate => Pyruvate. Mercaptopyruvate + Thioredoxin <=> Hydrogen sulfide + Pyruvate + Thioredoxin disulfide (R03105, EC 2.8.1.2). Catalysed by thiosulfate/3-mercaptopyruvate sulfurtransferase: MPST (101010878), TST (101012167).
* L-Cysteine <=> Mercaptopyruvate. L-Cysteine + 2-Oxoglutarate <=> Mercaptopyruvate + Glutamate (R00896, EC 2.6.1.1). Catalysed by aspartate aminotransferase, cytoplasmic: GOT1L1, GOT1; aspartate aminotransferase, mitochondrial: GOT2.
* L-Cysteate <=> 3-Sulfopyruvate. L-Cysteate + 2-Oxoglutarate <=> 3-Sulfopyruvate + L-Glutamate (R02433, EC 2.6.1.1). Catalysed by aspartate aminotransferase, cytoplasmic: GOT1L1, GOT1; aspartate aminotransferase, mitochondrial: GOT2.
* L-Cystine => Thiocysteine. L-Cystine + H2O <=> Pyruvate + Ammonia + Thiocysteine (R02408, EC 4.4.1.1, 4.4.1.13). Catalysed by kynurenine---oxoglutarate transaminase / cysteine-S-conjugate beta-lyase / glutamine---phenylpyruvate transaminase: KYAT3, KYAT1; cystathionine gamma-lyase: CTH.
* L-Serine => Dehydroalanine. L-Serine <=> Dehydroalanine + H2O (R00590, EC 4.3.1.17). Catalysed by L-serine/L-threonine ammonia-lyase: SDS (101014563), SDSL (101017292).
* O-Phospho-L-serine <=> 3-Phosphonooxypyruvate. O-Phospho-L-serine + 2-Oxoglutarate <=> 3-Phosphonooxypyruvate + L-Glutamate (R04173, EC 2.6.1.52). Catalysed by phosphoserine aminotransferase: PSAT1 (101025250).
* 3-Phosphonooxypyruvate <=> 3-Phospho-D-glycerate. 3-Phospho-D-glycerate + NAD+ <=> 3-Phosphonooxypyruvate + NADH + H+ (R01513, EC 1.1.1.95). Catalysed by D-3-phosphoglycerate dehydrogenase / 2-oxoglutarate reductase: PHGDH (101022022).
* (2R)-3-Sulfolactate <=> 3-Sulfopyruvate. (2R)-3-Sulfolactate + NAD+ <=> 3-Sulfopyruvate + NADH + H+ (R07136, EC 1.1.1.37). Catalysed by malate dehydrogenase: MDH1 (101019100); malate dehydrogenase: MDH2 (101002779).

[Compounds on the reference map, across all species]
S-Adenosyl-L-methionine; S-Adenosyl-L-homocysteine; Pyruvate; L-Alanine; L-Aspartate; Glutathione; Sulfate; L-Serine; L-Methionine; Sulfite; L-Cysteine; 2-Oxobutanoate; L-Homocysteine; 5'-Methylthioadenosine; 3-Phospho-D-glycerate; L-Homoserine; Hydrogen sulfide; Methanethiol; L-Aspartate 4-semialdehyde; L-Cystine; L-Cysteate; 3-Sulfino-L-alanine; D-Cysteine; Mercaptopyruvate; O-Acetyl-L-serine; O-Phospho-L-serine; O-Acetyl-L-homoserine; O-Phospho-L-homoserine; O-Succinyl-L-homoserine; S-Adenosylmethioninamine; 4-Methylthio-2-oxobutanoic acid; 1-Aminocyclopropane-1-carboxylate; L-Homocystine; Thiocysteine; Dehydroalanine; L-Cystathionine; (S)-2-Aminobutanoate; L-Methionine S-oxide; 4-Phospho-L-aspartate; 5-Methylthio-D-ribose; N-Formylmethionine; 3-Phosphonooxypyruvate; S-Inosyl-L-homocysteine; S-Ribosyl-L-homocysteine; S-Methyl-5-thio-D-ribose 1-phosphate; S-Methyl-5-thio-D-ribulose 1-phosphate; Nicotianamine; Aminoacyl-L-methionine; S-Glutathionyl-L-cysteine; 3-Sulfinylpyruvate; 3-Sulfopyruvate; 3-Mercaptolactate; S-Sulfo-L-cysteine; Ethylene; 3-(Methylthio)propanoate; Sulfur dioxide; 1-Deoxy-D-xylulose 5-phosphate; HSO3-; (S)-3-Sulfolactate; (2R)-3-Sulfolactate; 1,2-Dihydroxy-5-(methylthio)pent-1-en-3-one; 2,3-Diketo-5-methylthiopentyl-1-phosphate; 2-Hydroxy-3-keto-5-methylthiopentenyl-1-phosphate; N-Acyl-L-homoserine lactone; 5'-S-Methyl-5'-thioinosine; gamma-L-Glutamyl-L-2-aminobutyrate; Ophthalmate; S-Methyl-1-thio-D-xylulose 5-phosphate

[Modules complete in this genome]
* Methionine degradation (M00035)
* Methionine salvage pathway (M00034)
* Cysteine biosynthesis, homocysteine + serine => cysteine (M00338)

[Related pathways]
* Glycolysis / Gluconeogenesis; Alanine, aspartate and glutamate metabolism; Glycine, serine and threonine metabolism; Valine, leucine and isoleucine biosynthesis; Taurine and hypotaurine metabolism; Glutathione metabolism; Pyruvate metabolism; Propanoate metabolism; Pantothenate and CoA biosynthesis; Terpenoid backbone biosynthesis; Sulfur metabolism
